MapMan bin: Vesicle trafficking > endocytic trafficking > endocytic recycling
Species: Spirodela polyrhiza
Database: MapMan bin assignment (MapMan store resource 545)
Identifier: 22.3.3
Parent bin: Vesicle trafficking > endocytic trafficking
Child terms with annotated genes: Vesicle trafficking > endocytic trafficking > endocytic recycling > regulatory protein (EHD) (1)

Vesicle trafficking > endocytic trafficking > endocytic recycling > regulatory protein (EHD) (1):
spipo5g0028000
